Aminoacyl-tRNA biosynthesis - Methylovorus glucosotrophus
KEGG pathway mei00970
Organism: Methylovorus glucosotrophus (Prokaryotes > Bacteria > Betaproteobacteria > Methylovorus)
Projected from a reference pathway through KEGG orthologs, so not all of it need apply to this organism.
Class: Genetic Information Processing > Translation

[Reactions]
- L-Tyrosine => L-Tyrosyl-tRNA(Tyr). ATP + L-Tyrosine + tRNA(Tyr) <=> AMP + Diphosphate + L-Tyrosyl-tRNA(Tyr) (R02918, EC 6.1.1.1). Catalysed by tyrosyl-tRNA synthetase: Msip34_0067.
- L-Alanine => L-Alanyl-tRNA. ATP + L-Alanine + tRNA(Ala) <=> AMP + Diphosphate + L-Alanyl-tRNA (R03038, EC 6.1.1.7). Catalysed by alanyl-tRNA synthetase: Msip34_2193.
- L-Arginine => L-Arginyl-tRNA(Arg). ATP + L-Arginine + tRNA(Arg) <=> AMP + Diphosphate + L-Arginyl-tRNA(Arg) (R03646, EC 6.1.1.19). Catalysed by arginyl-tRNA synthetase: Msip34_2807.
- L-Asparaginyl-tRNA(Asn) => L-Aspartyl-tRNA(Asn). L-Asparaginyl-tRNA(Asn) + L-Glutamate + Orthophosphate + ADP <=> L-Aspartyl-tRNA(Asn) + L-Glutamine + ATP + H2O (R04212, EC 6.3.5.6). Catalysed by aspartyl-tRNA(Asn)/glutamyl-tRNA(Gln) amidotransferase subunit A: Msip34_2531; aspartyl-tRNA(Asn)/glutamyl-tRNA(Gln) amidotransferase subunit B: Msip34_2530; aspartyl-tRNA(Asn)/glutamyl-tRNA(Gln) amidotransferase subunit C: Msip34_2532.
- L-Cysteine => L-Cysteinyl-tRNA(Cys). ATP + L-Cysteine + tRNA(Cys) <=> AMP + Diphosphate + L-Cysteinyl-tRNA(Cys) (R03650, EC 6.1.1.16). Catalysed by cysteinyl-tRNA synthetase: Msip34_2249.
- L-Glutamine => Glutaminyl-tRNA. ATP + L-Glutamine + tRNA(Gln) <=> AMP + Diphosphate + Glutaminyl-tRNA (R03652, EC 6.1.1.18). Catalysed by glutaminyl-tRNA synthetase: Msip34_0651.
- Glutaminyl-tRNA => L-Glutamyl-tRNA(Gln). Glutaminyl-tRNA + L-Glutamate + Orthophosphate + ADP <=> L-Glutamyl-tRNA(Gln) + L-Glutamine + ATP + H2O (R03905, EC 6.3.5.7). Catalysed by aspartyl-tRNA(Asn)/glutamyl-tRNA(Gln) amidotransferase subunit A: Msip34_2531; aspartyl-tRNA(Asn)/glutamyl-tRNA(Gln) amidotransferase subunit B: Msip34_2530; aspartyl-tRNA(Asn)/glutamyl-tRNA(Gln) amidotransferase subunit C: Msip34_2532.
- Glycine => Glycyl-tRNA(Gly). ATP + Glycine + tRNA(Gly) <=> AMP + Diphosphate + Glycyl-tRNA(Gly) (R03654, EC 6.1.1.14). Catalysed by glycyl-tRNA synthetase alpha chain: Msip34_2126; glycyl-tRNA synthetase beta chain: Msip34_2127.
- L-Histidine => L-Histidyl-tRNA(His). ATP + L-Histidine + tRNA(His) <=> AMP + Diphosphate + L-Histidyl-tRNA(His) (R03655, EC 6.1.1.21). Catalysed by histidyl-tRNA synthetase: Msip34_1715.
- L-Isoleucine => L-Isoleucyl-tRNA(Ile). ATP + L-Isoleucine + tRNA(Ile) <=> AMP + Diphosphate + L-Isoleucyl-tRNA(Ile) (R03656, EC 6.1.1.5). Catalysed by isoleucyl-tRNA synthetase: Msip34_0521.
- L-Leucine => L-Leucyl-tRNA. ATP + L-Leucine + tRNA(Leu) <=> AMP + Diphosphate + L-Leucyl-tRNA (R03657, EC 6.1.1.4). Catalysed by leucyl-tRNA synthetase: Msip34_0574.
- L-Lysine => L-Lysyl-tRNA. ATP + L-Lysine + tRNA(Lys) <=> AMP + Diphosphate + L-Lysyl-tRNA (R03658, EC 6.1.1.6). Catalysed by lysyl-tRNA synthetase, class II: Msip34_1857.
- L-Methionine => L-Methionyl-tRNA. ATP + L-Methionine + tRNA(Met) <=> AMP + Diphosphate + L-Methionyl-tRNA (R03659, EC 6.1.1.10). Catalysed by methionyl-tRNA synthetase: Msip34_1098.
- L-Methionyl-tRNA + 10-Formyltetrahydrofolate <=> Tetrahydrofolate + N-Formylmethionyl-tRNA (R03940, EC 2.1.2.9). Catalysed by methionyl-tRNA formyltransferase: Msip34_0185.
- L-Phenylalanine => L-Phenylalanyl-tRNA(Phe). ATP + L-Phenylalanine + tRNA(Phe) <=> AMP + Diphosphate + L-Phenylalanyl-tRNA(Phe) (R03660, EC 6.1.1.20). Catalysed by phenylalanyl-tRNA synthetase alpha chain: Msip34_0721; phenylalanyl-tRNA synthetase beta chain: Msip34_0722.
- L-Proline => L-Prolyl-tRNA(Pro). ATP + L-Proline + tRNA(Pro) <=> AMP + Diphosphate + L-Prolyl-tRNA(Pro) (R03661, EC 6.1.1.15). Catalysed by prolyl-tRNA synthetase: Msip34_2279.
- L-Serine => L-Seryl-tRNA(Ser). ATP + L-Serine + tRNA(Ser) <=> AMP + Diphosphate + L-Seryl-tRNA(Ser) (R03662, EC 6.1.1.11). Catalysed by seryl-tRNA synthetase: Msip34_1194.
- L-Threonine => L-Threonyl-tRNA(Thr). ATP + L-Threonine + tRNA(Thr) <=> AMP + Diphosphate + L-Threonyl-tRNA(Thr) (R03663, EC 6.1.1.3). Catalysed by threonyl-tRNA synthetase: Msip34_0717.
- L-Tryptophan => L-Tryptophanyl-tRNA(Trp). ATP + L-Tryptophan + tRNA(Trp) <=> AMP + Diphosphate + L-Tryptophanyl-tRNA(Trp) (R03664, EC 6.1.1.2). Catalysed by tryptophanyl-tRNA synthetase: Msip34_0921.
- L-Valine => L-Valyl-tRNA(Val). ATP + L-Valine + tRNA(Val) <=> AMP + Diphosphate + L-Valyl-tRNA(Val) (R03665, EC 6.1.1.9). Catalysed by valyl-tRNA synthetase: Msip34_0092.
- L-Aspartate => L-Aspartyl-tRNA(Asp). tRNA(Asp) + L-Aspartate + ATP <=> L-Aspartyl-tRNA(Asp) + Diphosphate + AMP (R05577, EC 6.1.1.12). Catalysed by aspartyl-tRNA synthetase: Msip34_2452.
- L-Glutamate => L-Glutamyl-tRNA(Glu). tRNA(Glu) + L-Glutamate + ATP <=> L-Glutamyl-tRNA(Glu) + Diphosphate + AMP (R05578, EC 6.1.1.17). Catalysed by glutamyl-tRNA synthetase: Msip34_1693.
- L-Serine => L-Seryl-tRNA(Sec). ATP + L-Serine + tRNA(Sec) <=> AMP + Diphosphate + L-Seryl-tRNA(Sec) (R08218, EC 6.1.1.11). Catalysed by seryl-tRNA synthetase: Msip34_1194.

[Other genes on the map]
- Msip34_R0037: tRNA-Ala [K14218]
- Msip34_R0003: tRNA-Ala [K14218]
- Msip34_R0019: tRNA-Ala [K14218]
- Msip34_R0051: tRNA-Arg [K14219]
- Msip34_R0007: tRNA-Arg [K14219]
- Msip34_R0031: tRNA-Arg [K14219]
- Msip34_R0049: tRNA-Arg [K14219]
- Msip34_R0034: tRNA-Asn [K14220]
- Msip34_R0035: tRNA-Asn [K14220]
- Msip34_R0039: tRNA-Asp [K14221]
- Msip34_R0055: tRNA-Asp [K14221]
- Msip34_R0028: tRNA-Cys [K14222]
- Msip34_R0045: tRNA-Gln [K14223]
- Msip34_R0036: tRNA-Glu [K14224]
- Msip34_R0057: tRNA-Gly [K14225]
- Msip34_R0027: tRNA-Gly [K14225]
- Msip34_R0029: tRNA-Gly [K14225]
- Msip34_R0012: tRNA-Gly [K14225]
- Msip34_R0008: tRNA-His [K14226]
- Msip34_R0002: tRNA-Ile [K14227]
- Msip34_R0018: tRNA-Ile [K14227]
- Msip34_R0052: tRNA-Leu [K14228]
- Msip34_R0041: tRNA-Leu [K14228]
- Msip34_R0022: tRNA-Leu [K14228]
- Msip34_R0030: tRNA-Leu [K14228]
- Msip34_R0044: tRNA-Leu [K14228]
- Msip34_R0026: tRNA-Lys [K14229]
- Msip34_R0050: tRNA-Lys [K14229]
- Msip34_R0046: tRNA-Met [K14230]
- Msip34_R0016: tRNA-Met [K14230]
- Msip34_R0053: tRNA-Met [K14230]
- Msip34_R0009: tRNA-Phe [K14231]
- Msip34_R0006: tRNA-Pro [K14232]
- Msip34_R0025: tRNA-Pro [K14232]
- Msip34_R0023: tRNA-Pro [K14232]
- Msip34_R0038: tRNA-Ser [K14233]
- Msip34_R0033: tRNA-Ser [K14233]
- Msip34_R0048: tRNA-Ser [K14233]
- Msip34_R0042: tRNA-Ser [K14233]
- Msip34_R0010: tRNA-Thr [K14234]
- Msip34_R0013: tRNA-Thr [K14234]
- Msip34_R0054: tRNA-Thr [K14234]
- Msip34_R0014: tRNA-Trp [K14235]
- Msip34_R0011: tRNA-Tyr [K14236]
- Msip34_R0040: tRNA-Val [K14237]
- Msip34_R0056: tRNA-Val [K14237]
- Msip34_R0024: tRNA-Val [K14237]
